# LOC103340264 targets

Organism: Prunus mume
Source: PlantRegMap
Method: promoter scan with the factor's binding motif, no further support

Genes with the motif in their promoter (1068):
LOC103330314, LOC103333631, LOC103332865, LOC103340271, LOC103335640, LOC103340338, LOC103335460, LOC103332238, LOC103340468, LOC103332260, LOC103326732, LOC103321981, LOC103328884, LOC103329752, LOC103326253, LOC103323640, LOC103338317, LOC103321768, LOC103321870, LOC107880350, LOC103336432, LOC107881841, LOC103342936, LOC103335643, LOC107880093,
LOC103335661, LOC103341856, LOC103340460, LOC103338537, LOC103326325, LOC103343261, LOC103338512, LOC107881078, LOC107880955, LOC107880513, LOC103336657, LOC103321069, LOC103319350, LOC103322327, LOC103328390, LOC103337408, LOC103321482, LOC103321255, LOC103323261, LOC103328863, LOC103328461, LOC103342311, LOC103331114, OMT1, LOC103338771,
LOC103338253, LOC103334063, LOC103335094, LOC103322356, LOC103327275, LOC103323133, LOC103337042, LOC103332625, LOC103332283, LOC103324003, LOC103321294, LOC103341764, LOC107880514, LOC103332606, LOC103343487, LOC103323949, LOC103326361, LOC103336695, LOC103338465, LOC103338390, LOC103319785, LOC103339294, LOC103328481, LOC103334403, LOC103323303,
LOC103334474, LOC103334660, LOC103340174, LOC103325311, LOC103332089, LOC103342444, LOC103333290, LOC107881337, LOC103329604, LOC103341746, LOC103332326, LOC103335274, LOC103329790, LOC103335010, LOC103342023, LOC103332184, LOC103328996, LOC103342787, LOC103336383, LOC103343368, LOC103335814, LOC103321414, LOC103330907, LOC103332149, LOC103321853,
LOC103339617, LOC103320126, LOC103328027, LOC103322116, LOC103321082, LOC103320509, LOC103332669, LOC103318767, LOC103329738, LOC103340080, LOC103340402, LOC103327291, LOC103327358, LOC103329979, LOC103330150, LOC103329044, LOC103330078, LOC103319954, LOC103337797, LOC103318540, LOC103340986, LOC103320527, LOC103323011, LOC103329307, LOC103333976,
LOC103341112, LOC103335988, TRNAA-AGC, LOC103327031, LOC103321560, LOC103340207, LOC103342252, LOC103322386, LOC103341571, LOC103335877, LOC103330056, LOC103333930, LOC103331104, LOC103321796, LOC103329592, LOC103323223, LOC103321787, LOC103321662, LOC103332564, LOC103343074, LOC103319171, LOC103328543, LOC103333150, LOC103323279, LOC103323620,
LOC107880757, LOC103330636, LOC107881900, LOC103342003, LOC103320107, LOC103327731, LOC103344530, LOC103323267, LOC107880905, LOC103324539, LOC103341258, LOC103331689, LOC103325947, LOC103326277, LOC103334858, LOC103334400, LOC103320797, LOC103320078, LOC103332055, LOC103338094, LOC103339421, LOC103320285, LOC103325946, LOC103327083, LOC103321152,
LOC103331820, LOC103335811, LOC103342236, LOC103334136, LOC103343120, LOC103322066, LOC103320369, LOC103335692, LOC103334071, LOC103340617, LOC103343997, LOC103339726, LOC103323779, LOC103320648, LOC103338111, LOC103340265, LOC103324365, LOC103328978, LOC103328134, LOC103335727, LOC103324554, LOC103318693, LOC103334037, LOC103342358, LOC103323960,
LOC103320999, LOC103344251, LOC103332521, LOC103333768, LOC103333540, LOC103343592, LOC103337113, LOC103319189, LOC103333646, LOC103319633, LOC103322466, LOC103341306, LOC103339125, LOC103340070, LOC103337140, LOC103323248, LOC103319822, LOC107881611, LOC103335816, LOC103321741, LOC103342019, LOC103336576, LOC103330760, LOC103343070, TRNAS-AGA,
LOC103331913, LOC103344632, LOC103323055, LOC103335171, LOC103338783, LOC103338752, LOC103327610, LOC103335508, LOC103331945, LOC103339320, LOC103327166, LOC103338523, LOC103333790, LOC103329736, LOC103329740, LOC103326595, LOC103333653, LOC103326350, LOC103327179, LOC103320575, LOC103344498, LOC103334819, LOC103344009, LOC103326857, LOC103335641,
LOC103325178, LOC103326855, LOC103344558, LOC103326520, LOC103337637, LOC103324134, LOC103333819, LOC103328897, LOC103329275, LOC103336180, LOC103335695, LOC103342466, LOC103328164, LOC103334906, LOC103326145, LOC103336119, LOC103332401, LOC103323892, LOC103339587, LOC103319340, LOC103332512, LOC103334177, LOC103337754, LOC103326969, LOC103333571,
LOC103338786, LOC103330666, LOC103344590, LOC103340710, LOC103320346, LOC103338301, LOC103344714, LOC103332015, LOC103322949, LOC103342433, LOC103319991, LOC103328591, LOC107881706, LOC103342623, LOC103320391, LOC103328300, LOC103334612, LOC103320826, LOC103341033, LOC103322481, LOC103336641, LOC103325132, LOC103339312, LOC103328951, LOC103322572,
LOC103328256, LOC103332965, LOC103321872, LOC103323459, LOC103319566, LOC103327150, LOC103328655, LOC103323554, LOC103328875, LOC103322910, LOC103327979, LOC103329849, LOC103341669, LOC103332397, LOC103334857, LOC103328797, LOC103326492, LOC103320844, LOC103333627, LOC103333637, LOC103343867, LOC103343807, LOC103342951, LOC103324863, LOC103329202,
LOC103324685, LOC103333482, LOC103336696, LOC103340714, LOC103340045, LOC103333673, LOC103337674, LOC103338688, LOC103336655, LOC107880521, LOC103333473, LOC103335295, LOC107881758, LOC103326784, LOC103321822, LOC103325554, LOC103330772, LOC103325188, LOC107880323, LOC103325732, LOC103326747, LOC103335884, LOC103344193, LOC103324484, LOC103334343,
LOC103331704, LOC103324493, LOC103330178, LOC103336213, LOC103323312, LOC103324163, LOC103323031, LOC103324400, LOC103324106, LOC103342764, LOC103325229, LOC103323691, LOC103331942, LOC103320594, LOC103344392, LOC103342347, LOC103344386, LOC103319574, LOC103342924, LOC103338169, LOC103328592, TRNAH-GUG, LOC103335837, LOC103322511, LOC103328685,
LOC103325855, LOC103326356, LOC103333209, LOC103319795, LOC103340988, LOC103319716, LOC103327145, LOC107881567, LOC103320397, LOC103334571, LOC103320172, LOC103338963, LOC103320195, LOC103333541, LOC103320997, LOC103320870, LOC103330842, LOC103321412, LOC103321307, LOC103326604, LOC103328727, LOC103321509, LOC103338524, LOC103337148, LOC103319191,
LOC103330159, LOC103342454, LOC103320284, LOC103327257, LOC103324235, LOC103329116, LOC103337351, LOC107881077, LOC103320932, LOC103320135, LOC103319948, LOC103336790, LOC103327440, LOC103320454, LOC103336928, LOC103339789, LOC103338351, LOC103338015, LOC103332812, LOC103332858, LOC103335357, LOC103332990, LOC103329516, LOC103344513, LOC103331117,
LOC103330941, LOC103337069, LOC103334337, LOC103330759, LOC103339402, LOC103337167, LOC103320784, LOC103324021, LOC107881104, LOC103340142, LOC103327227, LOC107881452, LOC103329521, LOC103335488, LOC103330164, LOC103336575, LOC103338389, LOC103321439, LOC103332888, LOC103343395, LOC103340417, LOC103328717, LOC103319899, LOC103318559, LOC107881489,
LOC103336143, LOC103325819, LOC103342507, LOC103335741, LOC103333275, LOC103324743, LOC103323813, LOC103332145, LOC103320787, LOC103343050, LOC103322357, LOC103319263, LOC103339929, LOC103334210, LOC103333922, LOC103322223, LOC103333718, LOC103323220, LOC103326575, LOC103341024, LOC103322040, LOC103336053, LOC103332745, LOC103328121, LOC103333326,
LOC103338056, LOC103337022, LOC103327666, LOC103338940, LOC103330114, LOC103323251, LOC103333004, LOC103322260, LOC103325661, LOC103343504, LOC103322381, LOC103332883, LOC103335915, LOC103326930, LOC103323208, LOC103326765, LOC103325896, LOC103334120, LOC103322925, LOC103325883, LOC103329697, LOC103325230, LOC103323812, LOC103329628, LOC103336139,
LOC103338616, LOC107881317, LOC103318557, LOC103331183, LOC103339011, LOC103339526, LOC103335071, LOC103320807, LOC103333307, LOC103339353, LOC103324447, LOC103334006, LOC103322141, LOC103331629, LOC103341233, LOC103326247, LOC103319619, LOC103321601, LOC103332189, LOC103338424, LOC103329920, LOC103323250, LOC103344208, LOC103333229, LOC103318574,
LOC103337379, LOC103320879, LOC103337071, LOC103329845, LOC103324476, LOC103323269, LOC103320841, LOC103340965, LOC103330804, LOC103334996, LOC103332558, LOC103324109, LOC103336848, LOC103334845, LOC103333300, LOC103327438, LOC103337045, LOC103330646, LOC103340322, LOC103336827, LOC103326870, LOC103320754, LOC107880962, LOC103323367, LOC103333731,
LOC103327319, LOC103334096, LOC103327113, LOC103338675, LOC103333568, LOC103333103, LOC103338106, LOC103323042, LOC103331948, LOC103343870, LOC103341581, LOC103325023, LOC103324044, LOC103338855, LOC103323987, LOC103325932, LOC103326272, LOC107880431, LOC103339792, LOC103320380, LOC103321226, LOC103327578, LOC103328274, LOC103336847, LOC103327980,
LOC103334182, LOC103322049, LOC103330921, LOC103323080, LOC103320429, LOC103337742, LOC103328040, LOC103336866, LOC103344577, LOC103336915, LOC103322362, LOC103324747, LOC103329731, LOC103328759, LOC103321408, LOC103327928, LOC103327372, LOC103335142, LOC103334990, LOC103329622, LOC103320910, LOC103320596, LOC103320230, LOC103330359, LOC103325821,
LOC103340087, LOC103323482, LOC103332861, LOC103325413, LOC103330758, LOC103321644, LOC103331111, LOC103329946, LOC103331454, LOC103327849, LOC103339561, LOC103331685, LOC103338102, LOC103329642, LOC103343380, LOC103339085, LOC103332855, LOC103329219, LOC103334397, LOC103327582, LOC103333650, LOC103331961, LOC103325480, LOC103329964, LOC103326521,
LOC103321536, LOC107881206, LOC103324513, LOC103322785, LOC103320946, LOC103342967, LOC103339425, LOC103325558, LOC103344648, LOC103320560, LOC103327844, LOC103344174, LOC103342846, LOC103328400, LOC103320020, LOC103329708, LOC103328460, LOC103333714, LOC103321299, LOC103335317, LOC103333923, LOC103338275, LOC107880796, LOC103329620, LOC103321430,
LOC103329780, LOC103340263, LOC103342912, LOC103319152, LOC103324800, LOC103328824, LOC103331021, LOC103337254, LOC103339234, LOC103332964, LOC103333127, LOC103337822, LOC103324060, LOC103324742, LOC103323389, LOC103320684, LOC103339436, LOC103338874, LOC103340564, LOC103328140, LOC103341488, LOC103319042, LOC103322518, LOC103328847, LOC103343839,
LOC103327649, LOC103340193, LOC103331658, LOC103324673, LOC103337744, LOC103331263, LOC103337724, LOC103321697, LOC107881796, LOC103318558, LOC103318670, LOC103330932, LOC103320780, LOC103321508, LOC103333651, LOC103336232, LOC103344626, LOC103344056, LOC103343674, LOC103330670, LOC103340298, LOC103342354, LOC103338071, LOC103320605, LOC103333879,
LOC103333450, LOC103344650, LOC103319973, LOC103318776, LOC103339595, LOC107880302, LOC103337378, LOC103339931, LOC103318819, LOC103333856, LOC103323918, LOC103328961, LOC103340220, LOC103343094, LOC103342099, LOC103339893, LOC103334980, LOC103344140, LOC103318933, LOC103330076, LOC103343895, LOC103339188, LOC103324916, LOC103334659, LOC103329884,
LOC103328000, LOC103318990, LOC103331947, LOC103337736, LOC103334284, TRNAK-CUU, LOC103319431, LOC103338433, LOC103333093, LOC103341992, LOC103333980, LOC103333539, LOC103341319, LOC103320547, LOC103337444, LOC103320583, LOC103342419, LOC103320590, LOC103339940, LOC107882012, LOC103333484, LOC103334623, LOC107881358, LOC103336912, LOC103321940,
LOC103321051, LOC103323158, LOC103337032, LOC103329440, LOC103333478, LOC103331553, LOC103321298, LOC103324689, LOC103329100, LOC103342850, LOC103339654, LOC103334430, LOC103325713, LOC103328656, LOC103339606, LOC103332029, LOC103324746, LOC103322416, LOC103333219, LOC103330609, LOC103324393, LOC103322659, LOC103325816, LOC103330318, LOC103333771,
LOC103323289, LOC103334894, LOC103321543, LOC103320341, LOC103333978, LOC103333515, LOC107881888, LOC103318607, LOC103339466, LOC103325827, LOC103333171, LOC103319537, LOC103341296, LOC103343749, LOC103325477, LOC103320431, LOC103342418, LOC107880826, LOC103326837, LOC103324412, LOC103342885, LOC103339821, LOC103330918, LOC103319236, LOC103323900,
LOC103330289, LOC107880872, LOC103339420, LOC103343116, LOC103336993, LOC107881420, LOC103332481, LOC103324730, LOC103335758, LOC103335436, LOC107881871, LOC103344338, LOC103323183, LOC103340450, LOC103327421, LOC103329838, LOC103328486, LOC103341535, LOC107881190, LOC103324769, LOC103319012, LOC103323131, LOC103320957, LOC103320144, LOC103341711,
LOC103332872, LOC103319996, LOC103324823, LOC103320057, LOC103325433, LOC103320852, LOC103329468, LOC103319808, LOC107881564, LOC103329387, LOC103337014, LOC103332524, LOC103324619, LOC103343099, LOC103342802, LOC107880541, LOC103341025, LOC103327229, LOC103342251, LOC103335294, LOC103323328, LOC103320060, LOC103331330, LOC103321615, LOC103336323,
LOC107880906, LOC103344116, LOC103342958, LOC103329858, LOC103336397, LOC103338192, LOC103335219, LOC103330358, LOC103326669, LOC103322387, LOC103320427, LOC103341383, LOC103328657, LOC103327029, LOC103323407, LOC103327807, LOC103343869, LOC103341134, LOC103344654, LOC103335744, LOC103342871, LOC103343430, LOC103324300, LOC103341081, LOC103339366,
LOC103321347, LOC103342685, LOC103341726, LOC103325146, LOC103341000, LOC103331700, LOC103333665, LOC103333723, LOC103340440, LOC103332188, LOC103333114, LOC103340786, LOC103339511, LOC103332033, LOC103334405, LOC103328111, LOC103327463, LOC103320750, LOC103323609, LOC103342570, LOC103321021, LOC103332250, LOC103334979, LOC103343750, LOC103338640,
LOC107880236, LOC103330954, LOC103336976, LOC103321432, LOC103321188, LOC103327234, LOC103322175, LOC103325253, LOC103323991, LOC103329660, LOC103334298, LOC103320355, LOC103320877, LOC103334456, LOC103330172, LOC103330327, LOC103320182, LOC103334206, LOC103325734, LOC103321652, LOC103342767, LOC103319897, LOC103321403, LOC103342058, LOC103320377,
LOC103340732, LOC103326954, LOC103332204, LOC103340113, LOC103333371, LOC103339773, LOC103324438, LOC103320089, LOC103333166, LOC103332849, LOC103334041, LOC103333477, LOC103329641, LOC103325736, LOC103333036, LOC103331813, LOC103331962, LOC103338686, LOC103337700, LOC103338776, LOC103325347, LOC103321234, LOC103320833, LOC103334839, LOC103322668,
LOC103325676, LOC103321914, LOC103338706, LOC103334156, LOC103325393, LOC103326283, LOC103341196, LOC107881944, LOC103318794, LOC103327516, LOC103342326, LOC103326337, LOC103323297, LOC103333397, LOC103340724, LOC103327274, LOC103338922, LOC103320021, LOC103336560, LOC103322158, LOC103342132, LOC103324809, LOC103339895, LOC103324542, LOC103320041,
LOC103332019, LOC103337576, LOC103341762, LOC103341560, LOC103337496, LOC103338991, LOC103319177, LOC103337410, LOC103338948, LOC103334992, LOC103320269, LOC103333140, LOC103331031, LOC103340063, LOC103338098, LOC103340321, LOC103329153, LOC103325090, LOC103320555, LOC103327078, LOC103319061, LOC103327861, LOC103336270, LOC103335461, LOC103340841,
LOC103333354, LOC103321659, LOC103340916, LOC103322020, LOC103324103, LOC103336642, LOC103338877, LOC103324049, LOC103326876, LOC103340287, LOC103322063, LOC103323001, LOC103338628, LOC103328939, LOC103320936, LOC103322967, LOC103344047, LOC103326443, LOC103330817, LOC103325401, LOC103320325, LOC103320282, LOC103332056, LOC103328216, LOC103342429,
LOC103324895, LOC103334457, LOC103342181, LOC103332574, LOC103333021, LOC103323356, LOC103333632, LOC107880083, LOC103323507, LOC103330896, LOC103325948, LOC103326593, LOC103330036, LOC107880263, LOC103322830, LOC103319580, LOC103323026, LOC103330628, LOC103335678, LOC103342463, LOC103323114, LOC103337856, LOC103324272, LOC103340784, LOC103342431,
LOC103326994, LOC103337849, LOC103342612, LOC103325506, LOC103335109, LOC103340007, LOC103340984, LOC103324824, LOC103326279, LOC103333878, LOC103322855, LOC103344349, LOC103325865, LOC103335644, LOC103324856, LOC103319172, LOC103335093, LOC103344645
